D-Amino acid metabolism - Caenibius sp. WL
KEGG pathway caen00470
Organism: Caenibius sp. WL (Prokaryotes > Bacteria > Alphaproteobacteria > Caenibius)
Genes are placed on KEGG's reference pathway by orthology. The organism may not use every step.
Only part of this genome's gene assignments is listed here.
Class: Metabolism > Metabolism of other amino acids

## Reactions
- D-Arginine => 5-Guanidino-2-oxopentanoate. D-Arginine + Acceptor + H2O <=> 5-Guanidino-2-oxopentanoate + Ammonia + Reduced acceptor (R11018, EC 1.4.99.6). Catalysed by D-arginine dehydrogenase: K5X80_15365.
- L-Alanine <=> D-Alanine (R00401, EC 5.1.1.1). Catalysed by alanine racemase: alr (K5X80_10325).
- D-Alanine => D-Alanyl-D-alanine. ATP + 2 D-Alanine <=> ADP + Orthophosphate + D-Alanyl-D-alanine (R01150, EC 6.3.2.4). Catalysed by D-alanine-D-alanine ligase: K5X80_15120.
- L-Aspartate <=> D-Aspartate (R00491, EC 5.1.1.13). Catalysed by aspartate racemase: K5X80_07645.
- D-Glutamine => D-Glutamate. D-Glutamine + H2O <=> D-Glutamate + Ammonia (R01579, EC 3.5.1.2). Catalysed by phosphoribosylformylglycinamidine synthase subunit PurQ / glutaminase: purQ (K5X80_06915).
- D-Glutamate => UDP-N-acetylmuramoyl-L-alanyl-D-glutamate. ATP + UDP-N-acetylmuramoyl-L-alanine + D-Glutamate <=> ADP + Orthophosphate + UDP-N-acetylmuramoyl-L-alanyl-D-glutamate (R02783, EC 6.3.2.9). Catalysed by UDP-N-acetylmuramoylalanine--D-glutamate ligase: murD (K5X80_15145).
- L-Glutamate <=> D-Glutamate (R00260, EC 5.1.1.3). Catalysed by glutamate racemase: murI (K5X80_11510).
- LL-2,6-Diaminoheptanedioate <=> meso-2,6-Diaminoheptanedioate (R02735, EC 5.1.1.7). Catalysed by diaminopimelate epimerase: dapF (K5X80_11635).
- meso-2,6-Diaminoheptanedioate => L-Lysine. meso-2,6-Diaminoheptanedioate <=> L-Lysine + CO2 (R00451, EC 4.1.1.20). Catalysed by diaminopimelate decarboxylase: K5X80_09535, lysA (K5X80_12200).
